Pseudomonas chlororaphis (jmcamza/biotech-strains-gems): genome-scale metabolic model of Pseudomonas chlororaphis
File Pseudomonas chlororaphis.xml in the GitHub repository jmcamza/biotech-strains-gems.

The model has 1943 reactions, 1327 metabolites and 1391 genes. Metabolites by compartment: cytosol 917, periplasm 232, extracellular space 178.
The model file names no subsystems; reactions are grouped by the subsystem or pathway that their identifiers have in BiGG, VMH, KEGG or MetaCyc, so a group may be only a fragment of its pathway.

Subsystems (reactions, genes):
- Transport, Inner Membrane: 180, 194
- Exchange and demand reactions: 178, 0
- Cofactor and Prosthetic Group Biosynthesis: 137, 152
- Glycerophospholipid metabolism: 123, 30
- Cell Envelope Biosynthesis: 115, 64
- Nucleotide Salvage Pathway: 98, 74
- Transport, Outer Membrane Porin: 98, 16
- Alternate Carbon Metabolism: 90, 96
- Transport: 86, 94
- Inorganic Ion Transport and Metabolism: 54, 54
- Membrane Lipid Metabolism: 51, 41
- Arginine and proline metabolism: 44, 55
- Transport, extracellular: 43, 33
- Lipopolysaccharide Biosynthesis / Recycling: 39, 32
- Transport, Outer Membrane: 32, 14
- Murein Recycling: 29, 22
- Oxidative Phosphorylation: 27, 78
- PHAs Metabolism: 24, 5
- Aromatic Compounds Degradation, B Ketoadipate pathway: 22, 21
- Purine and Pyrimidine Biosynthesis: 21, 26
- Valine, leucine, and isoleucine metabolism: 20, 19
- Tyrosine, Tryptophan, and Phenylalanine Metabolism: 20, 28
- Glycolysis / Gluconeogenesis: 19, 30
- Reactions with no subsystem: 19, 16
- Methionine Metabolism: 17, 16
- Histidine metabolism: 17, 22
- Lysine metabolism: 16, 13
- Cysteine Metabolism: 13, 20
- Threonine and Lysine Metabolism: 13, 21
- Citric Acid Cycle: 12, 20
- Nitrogen metabolism: 12, 13
- Pentose phosphate pathway: 12, 13
- Murein Biosynthesis: 12, 9
- Pyruvate metabolism: 10, 17
- Membrane Metabolism: 10, 2
- Glycine and Serine Metabolism: 10, 19
- Folate Metabolism: 10, 17
- Alanine and Aspartate Metabolism: 9, 16
- 4 hydroxyphenylacetate catabolism: 8, 11
- Carbohydrates and related molecules: 8, 4
- Vitamins and Cofactor Biosynthesis: 7, 5
- Valine, leucine and isoleucine degradation: 7, 8
- Anaplerotic Reactions: 7, 8
- Tyrosine metabolism: 6, 9
- Fatty acid activation: 6, 5
- Glutamate metabolism: 6, 11
- Lipids: 5, 4
- Sulfur metabolism: 5, 5
- Methylglyoxal Metabolism: 5, 9
- NAD Metabolism: 5, 3
- Aromatic Compound degradation: 4, 4
- Amino Acid Metabolism: 4, 5
- Putative Transporters: 4, 3
- Fatty Acid Metabolism: 4, 1
- Glyoxylate Metabolism: 4, 3
- Glycolysis: 3, 4
- Aromatic Acid Breakdown: 3, 6
- Fatty Acid Degradation: 3, 6
- Riboflavin metabolism: 3, 4
- TCA cycle: 3, 4
- Glycerolipid metabolism: 3, 6
- Purine metabolism: 3, 2
- Glycine, serine and threonine metabolism: 3, 6
- Folate biosynthesis: 3, 2
- Pyrimidine catabolism: 3, 2
- Phosphate and sulfur: 3, 1
- Central Metabolism: 3, 6
- Glyoxylate and dicarboxylate metabolism: 3, 7
- Glycine, serine, alanine, and threonine metabolism: 3, 4
- Propanoate metabolism: 2, 4
- Nucleotides and nucleic acids: 2, 2
- Redox Metabolism: 2, 3
- ATP-driven transport: 2, 7
- Alternate Carbon and Nitrogen source, Amines and Polyamines Metabolism: 2, 3
- Butanoate metabolism: 2, 5
- Other Amino Acid Metabolism: 2, 4
- Transport, ABC system: 2, 11
- Energy Metabolism: 2, 0
- Terpenoid backbone biosynthesis: 2, 2
- Amino acids and related molecules: 2, 1
- Channel-type facilitator: 2, 4
- Biomass and maintenance functions: 2, 4
- Gluconeogenesis: 2, 2
- Respiration: 2, 2
- Benzoate degradation: 1, 3
- Urea cycle and metabolism of amino groups: 1, 1
- Coenzymes and prosthetic groups: 1, 0
- IMP Biosynthesis: 1, 2
- Ubiquinone Biosynthesis: 1, 1
- Nucleotide Metabolism: 1, 1
- Pyrimidine metabolism: 1, 1
- Phenylacetyl-CoA pathway: 1, 3
- Tetrahydrobiopterin: 1, 0
- Methane metabolism: 1, 6
- Wood Ljungadhl Pathway: 1, 2
- Membrane bioenergetics: 1, 0
- Photosynthesis: 1, 0
- Galactose metabolism: 1, 0
- Glutathione metabolism: 1, 3
- Fructose and mannose metabolism: 1, 1
- Polyprenyl Metabolism: 1, 2
- 1 2 Propanediol Catabolism: 1, 1
- Inositol Metabolism: 1, 1
- Other: 1, 0
- Nitrite metabolism: 1, 1
- ORN transport: 1, 4
- Photorespiration/Glyoxylate Degredation: 1, 1
- Phenylalanine metabolism: 1, 5
- Homogentisate Pathway: 1, 1
- Nucleotides: 1, 2
- Cofactor Metabolism: 1, 0
- Glycogen and sucrose metabolism: 1, 1
- Oxidoreduction of electron transfer metabolites: 1, 1
- SUCC transport: 1, 1
- Lipopolysaccharide biosynthesis: 1, 1
- Cofactor and Prosthetic Group Metabolism: 1, 3
- Tryptophan metabolism: 1, 3
- UREA CYCLE: 1, 3

Biomass reaction Biomass reaction: 0.000223 10-Formyltetrahydrofolate [cytosol] + 0.513689 L-Alanine [cytosol] + 0.000223 S-Adenosyl-L-methionine [cytosol] + 0.295792 L-Arginine [cytosol] + 0.241055 L-Asparagine [cytosol] + 0.241055 L-Aspartate [cytosol] + 54.1248 ATP [cytosol] + 0.005205 Calcium [cytosol] + 0.005205 Chloride [cytosol] + 0.000576 Coenzyme A [cytosol] + 0.0001 Co2+ [cytosol] + 0.133508 CTP [cytosol] + 0.000709 Cu2+ [cytosol] + 0.09158 L-Cysteine [cytosol] + 0.026166 DATP [cytosol] + 0.027017 DCTP [cytosol] + 0.027017 DGTP [cytosol] + 0.026166 DTTP [cytosol] + 0.000223 Flavin adenine dinucleotide oxidized [cytosol] + 0.006715 Fe2+ [cytosol] + 0.007808 Fe3+ [cytosol] + 0.26316 L-Glutamine [cytosol] + 0.26316 L-Glutamate [cytosol] + 0.612638 Glycine [cytosol] + 0.215096 GTP [cytosol] + 48.6015 H2O [cytosol] + 0.094738 L-Histidine [cytosol] + 0.290529 L-Isoleucine [cytosol] + 0.195193 Potassium [cytosol] + 0.019456 KDO(2)-lipid IV(A) [periplasm] + 0.450531 L-Leucine [cytosol] + 0.343161 L-Lysine [cytosol] + 0.153686 L-Methionine [cytosol] + 0.008675 Magnesium [cytosol] + 0.000223 5,10-Methylenetetrahydrofolate [cytosol] + 0.000691 Mn2+ [cytosol] + 0.0001 Menaquinol 8 [cytosol] + 0.013894 Two disacharide linked murein units, pentapeptide crosslinked tetrapeptide (A2pm->D-ala) (middle of chain) [periplasm] + 0.001831 Nicotinamide adenine dinucleotide [cytosol] + 0.000447 Nicotinamide adenine dinucleotide phosphate [cytosol] + 0.017868 Phosphatidylethanolamine (dihexadecanoyl, n-C16:0) [cytosol] + 0.045946 Phosphatidylethanolamine (dihexadecanoyl, n-C16:0) [periplasm] + 0.054154 Phosphatidylethanolamine (dihexadec-9enoyl, n-C16:1) [cytosol] + 0.02106 Phosphatidylethanolamine (dihexadec-9enoyl, n-C16:1) [periplasm] + 0.185265 L-Phenylalanine [cytosol] + 0.000223 Protoheme [cytosol] + 0.221055 L-Proline [cytosol] + 0.000223 Pyridoxal 5'-phosphate [cytosol] + 0.000223 Riboflavin [cytosol] + 0.215792 L-Serine [cytosol] + 0.000223 Siroheme [cytosol] + 0.004338 Sulfate [cytosol] + 0.000223 5,6,7,8-Tetrahydrofolate [cytosol] + 0.000223 Thiamine diphosphate [cytosol] + 0.253687 L-Threonine [cytosol] + 0.056843 L-Tryptophan [cytosol] + 0.137896 L-Tyrosine [cytosol] + 0.144104 UTP [cytosol] + 0.423162 L-Valine [cytosol] + 0.000341 Zinc [cytosol] => 53.95 ADP [cytosol] + 53.95 H+ [cytosol] + 53.9457 Phosphate [cytosol] + 0.773903 Diphosphate [cytosol]